A KEGG organism pathway
Organism: Pseudomonas oryzihabitans PRS08-11306 (Prokaryotes > Bacteria > other Gammaproteobacteria > Pseudomonas)
Derived from the reference map by orthology, which does not show that the pathway is active here.

Reaction sequence 1:
1. Pantothenate => D-4'-Phosphopantothenate. ATP + Pantothenate <=> ADP + D-4'-Phosphopantothenate (R03018, EC 2.7.1.33). Catalysed by type III pantothenate kinase: BJP27_19235.
2. D-4'-Phosphopantothenate => (R)-4'-Phosphopantothenoyl-L-cysteine. CTP + D-4'-Phosphopantothenate + L-Cysteine <=> CMP + Diphosphate + (R)-4'-Phosphopantothenoyl-L-cysteine (R04231, EC 6.3.2.5). Catalysed by phosphopantothenoylcysteine decarboxylase / phosphopantothenate---cysteine ligase: BJP27_14680.
3. (R)-4'-Phosphopantothenoyl-L-cysteine => Pantetheine 4'-phosphate. (R)-4'-Phosphopantothenoyl-L-cysteine <=> Pantetheine 4'-phosphate + CO2 (R03269, EC 4.1.1.36). Catalysed by phosphopantothenoylcysteine decarboxylase / phosphopantothenate---cysteine ligase: BJP27_14680.
4. Pantetheine 4'-phosphate <=> Dephospho-CoA. ATP + Pantetheine 4'-phosphate <=> Diphosphate + Dephospho-CoA (R03035, EC 2.7.7.3). Catalysed by pantetheine-phosphate adenylyltransferase: BJP27_17615.
5. Dephospho-CoA => CoA. ATP + Dephospho-CoA <=> ADP + CoA (R00130, EC 2.7.1.24). Catalysed by dephospho-CoA kinase: BJP27_09510.

Reaction sequence 2 (genes listed for only part of it):
1. L-Valine <=> 3-Methyl-2-oxobutanoic acid. L-Valine + 2-Oxoglutarate <=> 3-Methyl-2-oxobutanoic acid + L-Glutamate (R01214, EC 2.6.1.42). Catalysed by branched-chain amino acid aminotransferase: BJP27_10280.
2. 3-Methyl-2-oxobutanoic acid => 2-Dehydropantoate. 5,10-Methylenetetrahydrofolate + 3-Methyl-2-oxobutanoic acid + H2O <=> Tetrahydrofolate + 2-Dehydropantoate (R01226, EC 2.1.2.11). Catalysed by 3-methyl-2-oxobutanoate hydroxymethyltransferase: BJP27_16315.
3. 2-Dehydropantoate <=> (R)-Pantoate. (R)-Pantoate + NADP+ <=> 2-Dehydropantoate + NADPH + H+ (R02472, EC 1.1.1.169). Catalysed by 2-dehydropantoate 2-reductase: BJP27_05200, BJP27_18795.
4. New starting compound: L-Aspartate => beta-Alanine. Reaction R00489. No gene is listed for this step.
5. (R)-Pantoate + beta-Alanine => Pantothenate. ATP + (R)-Pantoate + beta-Alanine <=> AMP + Diphosphate + Pantothenate (R02473, EC 6.3.2.1). Catalysed by pantoate--beta-alanine ligase: BJP27_16310.

Further reactions:
- 3-Aminopropanal => beta-Alanine. 3-Aminopropanal + NAD+ + H2O <=> beta-Alanine + NADH + H+ (R00904, EC 1.2.1.3). Catalysed by aldehyde dehydrogenase (NAD+): BJP27_01725, BJP27_04150, BJP27_11370.
- Pantetheine 4'-phosphate <=> Dephospho-CoA. Dephospho-CoA + H2O <=> Pantetheine 4'-phosphate + AMP (R03036, EC 3.6.1.9). Catalysed by nucleoside triphosphate diphosphatase: BJP27_04830.
- Acyl-carrier protein => Pantetheine 4'-phosphate + Apo-[acyl-carrier protein]. Acyl-carrier protein + H2O <=> Pantetheine 4'-phosphate + Apo-[acyl-carrier protein] (R01623, EC 3.1.4.14). Catalysed by acyl carrier protein phosphodiesterase: BJP27_17930.
- Pyruvate => (S)-2-Acetolactate. (S)-2-Acetolactate + CO2 <=> 2 Pyruvate (R00226, EC 2.2.1.6). Catalysed by acetolactate synthase I/II/III large subunit: BJP27_00760, BJP27_16420, BJP27_21315, BJP27_22610; acetolactate synthase I/III small subunit: BJP27_16425.
- (S)-2-Acetolactate => (R)-2,3-Dihydroxy-3-methylbutanoate. (R)-2,3-Dihydroxy-3-methylbutanoate + NADP+ <=> (S)-2-Acetolactate + NADPH + H+ (R04439, EC 1.1.1.86). Catalysed by ketol-acid reductoisomerase: BJP27_16430.
- (R)-2,3-Dihydroxy-3-methylbutanoate => 3-Methyl-2-oxobutanoic acid. (R)-2,3-Dihydroxy-3-methylbutanoate <=> 3-Methyl-2-oxobutanoic acid + H2O (R04441, EC 4.2.1.9). Catalysed by dihydroxy-acid dehydratase: BJP27_08980.
- 3-Ureidopropionate => beta-Alanine. 3-Ureidopropionate + H2O <=> beta-Alanine + CO2 + Ammonia (R00905, EC 3.5.1.6). Catalysed by beta-ureidopropionase / N-carbamoyl-L-amino-acid hydrolase: BJP27_01925.
- Pantetheine => Pantetheine 4'-phosphate. ATP + Pantetheine <=> ADP + Pantetheine 4'-phosphate (R02971, EC 2.7.1.33). Catalysed by type III pantothenate kinase: BJP27_19235.
- N-((R)-Pantothenoyl)-L-cysteine => (R)-4'-Phosphopantothenoyl-L-cysteine. ATP + N-((R)-Pantothenoyl)-L-cysteine <=> ADP + (R)-4'-Phosphopantothenoyl-L-cysteine (R04391, EC 2.7.1.33). Catalysed by type III pantothenate kinase: BJP27_19235.

This pathway is Pantothenate and CoA biosynthesis - Pseudomonas oryzihabitans PRS08-11306.
KEGG pathway ppsl00770
Class: Metabolism > Metabolism of cofactors and vitamins

Modules complete in this genome:
- Valine/isoleucine biosynthesis, pyruvate => valine / 2-oxobutanoate => isoleucine (M00019)
- Coenzyme A biosynthesis, pantothenate => CoA (M00120)
